Organism: Allostreptomyces psammosilenae. Proteins placed by automatic annotation (unreviewed entries).

Sub-pathway: (R)-pantoate from 3-methyl-2-oxobutanoate
Step 1 of 2: 3-methyl-2-oxobutanoate hydroxymethyltransferase (EC 2.1.2.11). Genes: panB (FHU37_003855, A0A853A912)
  (6R)-5,10-methylene-5,6,7,8-tetrahydrofolate + 3-methyl-2-oxobutanoate + H2O = 2-dehydropantoate + (6S)-5,6,7,8-tetrahydrofolate [RHEA:11824]

Sub-pathway: beta-alanine from L-aspartate
Step 1 of 1: aspartate 1-decarboxylase (EC 4.1.1.11). Genes: panD (FHU37_002665, A0A853A5F4)
  L-aspartate + H(+) = beta-alanine + CO2 [RHEA:19497]

Sub-pathway: (R)-pantothenate from (R)-pantoate and beta-alanine
Step 1 of 1: pantoate--beta-alanine ligase (AMP-forming) (EC 6.3.2.1). Genes: panC (FHU37_002664, A0A853A4U9)
  (R)-pantoate + beta-alanine + ATP = (R)-pantothenate + AMP + diphosphate + H(+) [RHEA:10912]

Pathway: (R)-pantothenate biosynthesis (cofactor biosynthesis) in Allostreptomyces psammosilenae.
